A KEGG organism pathway
Organism: Lysinibacillus sp. B2A1 (Prokaryotes > Bacteria > Bacilli > Lysinibacillus)
The steps and any description are KEGG's general ones. This genome's genes are matched to them by orthology.

Genes:
- rpoB (C3943_26190): DNA-directed RNA polymerase subunit beta [K03043; EC 2.7.7.6]
- rpoC (C3943_26185): DNA-directed RNA polymerase subunit beta' [K03046; EC 2.7.7.6]
- C3943_25995: DNA-directed RNA polymerase subunit alpha [K03040; EC 2.7.7.6]
- C3943_05785: DNA-directed RNA polymerase subunit omega [K03060; EC 2.7.7.6]
- rpoE (C3943_03385): DNA-directed RNA polymerase subunit delta [K03048]

This pathway is RNA polymerase - Lysinibacillus sp. B2A1.
KEGG pathway lyb03020
Class: Genetic Information Processing > Transcription
